Pyridoxine 5'-phosphate biosynthesis in Geofilum rubicundum JCM 15548

Class: Cofactor biosynthesis. Proteins placed by automatic annotation (unreviewed entries).

Sub-pathway: pyridoxine 5'-phosphate from D-erythrose 4-phosphate
Step 2 of 5: 4-phosphoerythronate dehydrogenase (EC 1.1.1.290). Genes: pdxB (JCM15548_1466, A0A0E9LTC8)
  4-phospho-D-erythronate + NAD(+) = (R)-3-hydroxy-2-oxo-4-phosphooxybutanoate + NADH + H(+) [RHEA:18829]
Step 3 of 5: phosphoserine transaminase (EC 2.6.1.52). Genes: serC (JCM15548_1766, A0A0E9LU34)
  4-(phosphooxy)-L-threonine + 2-oxoglutarate = (R)-3-hydroxy-2-oxo-4-phosphooxybutanoate + L-glutamate [RHEA:16573]
  O-phospho-L-serine + 2-oxoglutarate = 3-phosphooxypyruvate + L-glutamate [RHEA:14329]
Step 5 of 5: pyridoxine 5'-phosphate synthase (EC 2.6.99.2). Genes: pdxJ (JCM15548_13251, A0A0E9M0C0)
  3-amino-2-oxopropyl phosphate + 1-deoxy-D-xylulose 5-phosphate = pyridoxine 5'-phosphate + phosphate + 2 H2O + H(+) [RHEA:15265]
